Organism: Pseudoclavibacter chungangensis. Proteins placed by automatic annotation (unreviewed entries).

Sub-pathway: L-ectoine from L-aspartate 4-semialdehyde
Step 1 of 3: diaminobutyrate--2-oxoglutarate transaminase (EC 2.6.1.76). Genes: ectB (F8O01_03420, A0A7J5C0F7)
  L-2,4-diaminobutanoate + 2-oxoglutarate = L-aspartate 4-semialdehyde + L-glutamate [RHEA:11160]

Pathway: ectoine biosynthesis (amine and polyamine biosynthesis) in Pseudoclavibacter chungangensis.
